L-lysine degradation via saccharopine pathway in Afifella marina DSM 2698

Class: Amino-acid degradation. Proteins placed by automatic annotation (unreviewed entries).

Sub-pathway: glutaryl-CoA from L-lysine
Step 6 of 6: dihydrolipoyllysine-residue succinyltransferase (EC 2.3.1.61). Genes: SAMN03080610_02307 (A0A1G5NML4)
  N(6)-[(R)-dihydrolipoyl]-L-lysyl-[protein] + succinyl-CoA = N(6)-[(R)-S(8)-succinyldihydrolipoyl]-L-lysyl-[protein] + CoA [RHEA:15213]
